Butanoate metabolism in Desulforamulus ruminis DSM 2154

Class: Lipid metabolism. Proteins placed by automatic annotation (unreviewed entries).

Other members. Genes: Desru_2141 (F6DKL7)
